Exopolysaccharide biosynthesis - Syntrophotalea carbinolica
KEGG pathway pca00543
Organism: Syntrophotalea carbinolica (Prokaryotes > Bacteria > Thermodesulfobacteriota > Syntrophotalea)
Projected from a reference pathway through KEGG orthologs, so not all of it need apply to this organism.
Class: Metabolism > Glycan biosynthesis and metabolism

Genes
cysE (Pcar_1862): serine O-acetyltransferase [K00640; EC 2.3.1.30]
Pcar_1489: UDP-N-acetylglucosamine--undecaprenyl-phosphate N-acetylglucosaminephosphotransferase, putative [K02851; EC 2.7.8.33, 2.7.8.35]
pgaC (Pcar_2790): poly-beta-1,6-N-acetyl-D-glucosamine synthase [K11936; EC 2.4.1.-]
pgaD (Pcar_2789): biofilm PGA synthesis protein PgaD [K11937]
